Organism: Aliivibrio wodanis. Proteins placed by automatic annotation (unreviewed entries).

Sub-pathway: 3-deoxy-D-manno-octulosonate from D-ribulose 5-phosphate
Step 2 of 3: 3-deoxy-8-phosphooctulonate synthase (EC 2.5.1.55). Genes: kdsA (AWOD_I_0742, A0A090IJQ2)
  D-arabinose 5-phosphate + phosphoenolpyruvate + H2O = 3-deoxy-alpha-D-manno-2-octulosonate-8-phosphate + phosphate [RHEA:14053]

Pathway: 3-deoxy-D-manno-octulosonate biosynthesis (carbohydrate biosynthesis) in Aliivibrio wodanis.
